# Homologous recombination - Microcoleus vaginatus
KEGG pathway mvag03440
Organism: Microcoleus vaginatus (Prokaryotes > Bacteria > Cyanobacteriota > Microcoleus)
The steps and any description are KEGG's general ones. This genome's genes are matched to them by orthology.
Class: Genetic Information Processing > Replication and repair

Homologous recombination (HR) is essential for the accurate repair of DNA double-strand breaks (DSBs), potentially lethal lesions. HR takes place in the late S-G2 phase of the cell cycle and involves the generation of a single-stranded region of DNA, followed by strand invasion, formation of a Holliday junction, DNA synthesis using the intact strand as a template, branch migration and resolution. It is investigated that RecA/Rad51 family proteins play a central role. The breast cancer susceptibility protein Brca2 and the RecQ helicase BLM (Bloom syndrome mutated) are tumor suppressors that maintain genome integrity, at least in part, through HR.

## Genes
* D0A34_14090: single-stranded-DNA-specific exonuclease RecJ [K07462; EC 3.1.-.-]
* recJ (D0A34_15180): single-stranded-DNA-specific exonuclease RecJ [K07462; EC 3.1.-.-]
* D0A34_21910: single-stranded DNA-binding protein [K03111]
* D0A34_14230: DNA replication/repair protein RecF [K03629]
* recO (D0A34_05100): DNA repair protein RecO [K03584]
* recR (D0A34_05620): recombination protein RecR [K06187]
* recA (D0A34_06590): recombinase RecA [K03553]
* ruvA (D0A34_20450): Holliday junction branch migration protein RuvA [K03550]
* ruvB (D0A34_21230): Holliday junction branch migration DNA helicase RuvB [K03551; EC 5.6.2.4]
* ruvC (D0A34_25580): crossover junction endodeoxyribonuclease RuvC [K01159; EC 3.1.21.10]
* recG (D0A34_11075): ATP-dependent DNA helicase RecG [K03655; EC 5.6.2.4]
* D0A34_22690: DNA polymerase III subunit beta [K02338; EC 2.7.7.7]
* holA (D0A34_26905): DNA polymerase III subunit delta [K02340; EC 2.7.7.7]
* D0A34_06445: DNA polymerase III subunit delta' [K02341; EC 2.7.7.7]
* D0A34_11905: primosomal protein N' [K04066; EC 5.6.2.4]
